One subsystem of Flavobacterium_sp__S1_bc01__testmultiplegenomes_RAST_fbamodel_SEED_model (TheMEMOLab/SalmonMicrobialGenomeAtlas_SMGA), a genome-scale metabolic model of Flavobacterium sp. S1: 4 reactions and 6 genes.
The model file names no subsystems; reactions are grouped by the subsystem or pathway that their identifiers have in BiGG, VMH, KEGG or MetaCyc, so a group may be only a fragment of its pathway.

1. ammonium-hydroxide:NADP+ oxidoreductase, EC 1.6.6.-, 1.7.1.15, 1.7.1.4
   3 NADH + 5 H+ + Nitrite => 2 H2O + 3 NAD + NH3  (cytosol_0)
   Genes: Flavobacterium_sp._S1_bc01__testmultiplegenomes.RAST.CDS.183 or (Flavobacterium_sp._S1_bc01__testmultiplegenomes.RAST.CDS.236 and (Flavobacterium_sp._S1_bc01__testmultiplegenomes.RAST.CDS.223 or Flavobacterium_sp._S1_bc01__testmultiplegenomes.RAST.CDS.222))

2. carbonate hydro lyase carbon dioxide forming, EC 4.2.1.1
   H+ + H2CO3 <=> H2O + CO2  (cytosol_0)
   Genes: Flavobacterium_sp._S1_bc01__testmultiplegenomes.RAST.CDS.319 or Flavobacterium_sp._S1_bc01__testmultiplegenomes.RAST.CDS.287

3. Nitrite reductase NADPH, EC 1.7.1.4
   3 NADPH + 5 H+ + Nitrite => 2 H2O + 3 NADP + NH3  (cytosol_0)
   Genes: Flavobacterium_sp._S1_bc01__testmultiplegenomes.RAST.CDS.183 or (Flavobacterium_sp._S1_bc01__testmultiplegenomes.RAST.CDS.222 or Flavobacterium_sp._S1_bc01__testmultiplegenomes.RAST.CDS.223)

4. carbamate hydro-lyase, EC 3.5.1.110, 4.2.1.104
   2 H+ + Carbamate => CO2 + NH3  (cytosol_0)
   Genes: unknown gene

Genes: Flavobacterium_sp._S1_bc01__testmultiplegenomes.RAST.CDS.183, Flavobacterium_sp._S1_bc01__testmultiplegenomes.RAST.CDS.236, Flavobacterium_sp._S1_bc01__testmultiplegenomes.RAST.CDS.223, Flavobacterium_sp._S1_bc01__testmultiplegenomes.RAST.CDS.222, Flavobacterium_sp._S1_bc01__testmultiplegenomes.RAST.CDS.319, Flavobacterium_sp._S1_bc01__testmultiplegenomes.RAST.CDS.287

Subsystem: Nitrogen metabolism